MapMan bin: Carbohydrate metabolism > starch metabolism > degradation > dephosphorylation > alpha-amylase-binding scaffold protein (LSF1)
Species: Avicennia marina
Database: MapMan bin assignment (PLAZA 5.0)
Identifier: 3.2.3.2.3
Parent bin: Carbohydrate metabolism > starch metabolism > degradation > dephosphorylation

Genes assigned to this bin (1):
- MSTRG.24020
